Exchange and demand reactions in Halolactibacillus alkaliphilus CGMCC 1 6843
Subsystem of EMBL GEMs Halolactibacillus alkaliphilus CGMCC 1 6843, a genome-scale metabolic model of Halolactibacillus alkaliphilus CGMCC 1 6843. It holds 150 reactions.

Boundary reactions, extracellular space, both ways: (R)-Propane-1,2-diol; D-Glucose; H2O; 2-Dehydro-D-gluconate; H+; 2 Hydroxymethyl phenol; 2-Phosphoglycolate; L-Leucine; 3-Methylbutanoic acid; L-Alanine; Chloride; Dextrin; L-Arabinose; L Arabinitol; 4-Aminobutanoate; Acetaldehyde; Acetate; Choline; Phosphate; Riboflavin; Ammonium; L-Malate; D-Alanyl-D-alanine; D-Alanine; L-Glutamine; Glycine; L-Arginine; Cys-Gly; Maltose; Maltotriose; Fe3+; Arbutin; L-Lysine; L-Aspartate; Potassium; L-Proline; Cellobiose; Methanol; Alpha Methyl D glucoside; Beta Methylglucoside; Butanesulfonate; Butyrate (n-C4:0); Benzoate; Calcium; 1,5-Diaminopentane; Cellulose (n=6 repeating units); Choline sulfate; Citrate; Magnesium; Mn2+; Co2+; Zinc; Succinate; Formate; Oxalate; CO2; L-Carnitine; Cu2+; O2; L-Glutamate; D-Lactate; Dimethyl sulfide; Dimethyl sulfoxide; Deoxyribose; D-Serine; D-Galacturonate; Ethanolamine; Ethanol; H2; Fe2+; D-Fructose; Fumarate; D-Galactose; Galactitol; Reduced glutathione; D Gluconate; D-Glucuronate; Beta-1,3/1,4-glucan (Barley, n=6, Glc beta1->3,4 Glc); Beta-1,3/1,4-glucan (Barley, n=4, Glc beta1->3,4 Glc); Glycerol 3-phosphate; Glycine betaine; Glycerol; Oxidized glutathione; Hydrogen peroxide; Guanine; Hydrogen sulfide; Protoheme; 4-Hydroxyphenylacetate; Hydroquinone; Hypoxanthine; L-Isoleucine; Alpha L Arabinan; Lactose; L-alanine-L-glutamate; L-Lactate; Laminaribiose; Laminarin (n=30 repeat units, beta -1,3 glc); Maltoheptaose; D-Mannose; 2(alpha-D-Mannosyl)-D-glycerate; Mannotetraose; Two linked disacharide pentapeptide murein units (uncrosslinked, middle of chain); Two disacharide linked murein units, pentapeptide crosslinked tetrapeptide (A2pm->D-ala) (middle of chain); Two disacharide linked murein units, pentapeptide corsslinked tripeptide (A2pm->A2pm) (middle of chain); Three linked disacharide pentapeptide murein units (uncrosslinked, middle of chain); Three disacharide linked murein units (pentapeptide crosslinked tetrapeptide (A2pm->D-ala) tetrapeptide corsslinked tetrapeptide (A2pm->D-ala)) (middle of chain); Two disacharide linked murein units, tetrapeptide corsslinked tetrapeptide (A2pm->D-ala) (middle of chain); Three disacharide linked murein units (tetrapeptide crosslinked tetrapeptide (A2pm->D-ala) & tetrapeptide corsslinked tetrapeptide (A2pm->D-ala)) (middle of chain); Two linked disacharide pentapeptide and tetrapeptide murein units (uncrosslinked, middle of chain); Two linked disacharide tetrapeptide murein units (uncrosslinked, middle of chain); Two linked disacharide tetrapeptide and tripeptide murein units (uncrosslinked, middle of chain); Two linked disacharide pentapeptide and tripeptide murein units (uncrosslinked, middle of chain); Melibiose; L-Methionine; L Methionine S oxide; Undecaprenyl-diphospho-N-acetylmuramoyl-(N-acetylglucosamine)-L-ala-D-glu-meso-2,6-diaminopimeloyl-D-ala-D-ala; Undecaprenyl diphosphate; Methanesulfonate; Nitrite; Nitrate; Propionate (n-C3:0); Phenylpropanoate; Putrescine; Pullulan (n=1200 repeat units, alpha-1,4 and alph-1,6 bounds); Pyruvate; Sulfate; L-Tryptophan; L-Valine; Raffinose; Spermidine; D-Ribose; Salicin; D-Sorbitol; Sulfur; Sucrose; Thiamin; Toluene; Trehalose; Undecaprenyl phosphate; Uracil; Xylan (12 backbone units, 3 glcur side chain); Xylan (4 backbone units, 1 glcur side chain); Xylan (8 backbone units, 2 glcur side chain); Xylotriose; D-Xylose; Xylobiose; L-Xylulose.

Boundary reactions, cytosol, leaves the system: 5'-deoxyribose; Lipoate (protein bound); (2R,4S)-2-methyl-2,3,3,4-tetrahydroxytetrahydrofuran.